Proline biosynthesis in Lentibacillus amyloliquefaciens LAM0015

Genome GCF_001307805.1 (Bacilli); 4 of 4 orthologous groups present.

- ProB, Glutamate 5-kinase (COG0263; EC 2.7.2.11): AOX59_RS07900 (WP_068444273.1, 375 aa)
- ProA, Gamma-glutamyl phosphate reductase (COG0014; EC 1.2.1.41): AOX59_RS07895 (WP_068444270.1, 415 aa)
- ProC, Pyrroline-5-carboxylate reductase (COG0345; EC 1.5.1.2): AOX59_RS13655 (WP_068446367.1, 271 aa)
- OCDMu, Ornithine cyclodeaminase (COG2423; EC 4.3.1.12): AOX59_RS03460 (WP_068441883.1, 316 aa), AOX59_RS07395 (WP_068444004.1, 321 aa)
